Organism: Davidia involucrata
Source: MapMan bin assignment (PLAZA 5.0)

Genes assigned to this bin (2):
- Dinv44053
- Dinv28866

MapMan bin: Protein modification > phosphorylation > protein kinase (CDC7)
Identifier: 18.4.10
Parent bin: Protein modification > phosphorylation
